Ethanolamine degradation in Bradyrhizobium forestalis

Class: Amine and polyamine degradation. Proteins placed by automatic annotation (unreviewed entries).

Member: ethanolamine ammonia-lyase (EC 4.3.1.7). Genes: eutB (CVM73_01080, A0A2M8RGU5), eutC (CVM73_01090, A0A2M8RGV1)
  ethanolamine = acetaldehyde + NH4(+) [RHEA:15313]
